One subsystem of AGORA2 Paeniclostridium sordellii UMC1, a genome-scale metabolic model of Paeniclostridium sordellii UMC1, version 2.01: 9 reactions and 7 genes.
Reactions are grouped by the subsystem they have in other AGORA2 strains.

1. acyl-carrier protein synthase, EC 2.7.8.7
   apoprotein + CoA → acyl carrier protein + H+ + adenosine 3,5-bismonophosphate(4-)  (cytoplasm)
   Genes: Paeniclostridium_sordellii_UMC1__.RAST.CDS.1194

2. 3-methyl-2-oxobutanoate hydroxymethyltransferase, EC 2.1.2.11
   3-methyl-2-oxobutanoate + H2O + 5,10-Methylenetetrahydrofolate → 2-Dehydropantoate + 5,6,7,8-Tetrahydrofolate  (cytoplasm)
   Genes: Paeniclostridium_sordellii_UMC1__.RAST.CDS.875

3. pantothenate synthase, EC 6.3.2.1
   beta-alanine + ATP + (R)-Pantoate → AMP + H+ + (R)-Pantothenate + Diphosphate  (cytoplasm)
   Genes: Paeniclostridium_sordellii_UMC1__.RAST.CDS.874

4. Pantothenate Kinase, EC 2.7.1.33
   ATP + (R)-Pantothenate → D-4-Phosphopantothenate + ADP + H+  (cytoplasm)
   Genes: Paeniclostridium_sordellii_UMC1__.RAST.CDS.212

5. Phosphopantothenate-Cysteine Ligase, EC 6.3.2.-, 6.3.2.5
   D-4-Phosphopantothenate + ATP + L-cysteine → N-((R)-4-Phosphopantothenoyl)-L-cysteine + AMP + H+ + Diphosphate  (cytoplasm)
   Genes: Paeniclostridium_sordellii_UMC1__.RAST.CDS.2096

6. Phosphopantothenoylcysteine Decarboxylase, EC 4.1.1.36
   N-((R)-4-Phosphopantothenoyl)-L-cysteine + H+ → CO2 + Pantetheine 4-phosphate  (cytoplasm)
   Genes: Paeniclostridium_sordellii_UMC1__.RAST.CDS.2096 and Paeniclostridium_sordellii_UMC1__.RAST.CDS.2096

7. Phosphopantetheine Adenylyltransferase (Ec 2.7.7.3)
   ATP + H+ + Pantetheine 4-phosphate → Dephospho-CoA + Diphosphate  (cytoplasm)
   Genes: Paeniclostridium_sordellii_UMC1__.RAST.CDS.2077

8. Dephospho Coenzyme A Kinase, EC 2.7.1.24
   ATP + Dephospho-CoA → ADP + CoA + H+  (cytoplasm)
   Genes: Paeniclostridium_sordellii_UMC1__.RAST.CDS.2575

9. (R)-4-Phosphopantothenate:L-Cysteine Ligase Ec:6.3.2.5
   D-4-Phosphopantothenate + CTP + L-cysteine → N-((R)-4-Phosphopantothenoyl)-L-cysteine + CMP + H+ + Diphosphate  (cytoplasm)
   Genes: Paeniclostridium_sordellii_UMC1__.RAST.CDS.2096

Subsystem: CoA synthesis